Path2Models BMID000000140699: One carbon pool by folate
Organism: Micromonospora sp. (strain L5)
22 reactions and 27 genes.
The model assigns no subsystems; reactions are grouped by the KEGG pathway of their KEGG reaction, so a group may be only a fragment of its pathway. Arrows are two-way because the pipeline did not curate directions.

- H(+) + (6R)-5,10-methylenetetrahydrofolate + dUMP + NADPH ⇌ dTMP + NADP(+) + (6S)-5,6,7,8-tetrahydrofolate in the intracellular. 5,10-methylenetetrahydrofolate,NADPH:dUMP C-methyltransferase (EC 2.1.1.148), encoded by ML5_1754 or MetaCyc_GHVN_1781_MONOMER.
- (6R)-5,10-methylenetetrahydrofolate + dUMP ⇌ dTMP + dihydrofolate(2-) in the intracellular. 5,10-Methylenetetrahydrofolate:dUMP C-methyltransferase (EC 2.1.1.45), no gene assigned.
- H(+) + dihydrofolate(2-) + NADPH ⇌ NADP(+) + (6S)-5,6,7,8-tetrahydrofolate in the intracellular. 5,6,7,8-tetrahydrofolate:NADP+ oxidoreductase (EC 1.5.1.3), no gene assigned.
- H(+) + (6R)-5,10-methylenetetrahydrofolate + NADPH ⇌ 5-methyltetrahydrofolate(2-) + NADP(+) in the intracellular. 5-methyltetrahydrofolate:NADP+ oxidoreductase (EC 1.5.1.20, 1.7.99.5), encoded by ML5_3798.
- L-methionine zwitterion + (6S)-5,6,7,8-tetrahydrofolate ⇌ homocysteine zwitterion + 5-methyltetrahydrofolate(2-) in the intracellular. 5-Methyltetrahydrofolate:L-homocysteine S-methyltransferase (EC 2.1.1.13, 2.1.1.14), encoded by ML5_5474 or ML5_4340 or MetaCyc_GHVN_1541_MONOMER or MetaCyc_GHVN_5533_MONOMER.
- H(+) + NADH(2-) + (6R)-5,10-methylenetetrahydrofolate ⇌ 5-methyltetrahydrofolate(2-) + NAD(+) in the intracellular. 5-methyltetrahydrofolate:NAD+ oxidoreductase (EC 1.5.1.20), encoded by ML5_3798 or MetaCyc_GHVN_3853_MONOMER.
- 2 H(+) + 2 reduced ferredoxin + (6R)-5,10-methylenetetrahydrofolate ⇌ 2 oxidized ferredoxin + 5-methyltetrahydrofolate(2-) in the intracellular. 5-methyltetrahydrofolate:ferredoxin oxidoreductase (EC 1.5.7.1), encoded by ML5_3798.
- H(+) + 5-methyltetrahydrofolate(2-) + dimethyl sulfide ⇌ trimethylsulfonium + (6S)-5,6,7,8-tetrahydrofolate in the intracellular. Trimethylsulfonium:tetrahydrofolate N-methyltransferase (EC 2.1.1.19), no gene assigned.
- H(+) + N(2)-formyl-N(1)-(5-phospho-D-ribosyl)glycinamide(2-) + (6S)-5,6,7,8-tetrahydrofolate ⇌ 10-formyltetrahydrofolate(2-) + N(1)-(5-phospho-D-ribosyl)glycinamide(1-) in the intracellular. 10-Formyltetrahydrofolate:5'-phosphoribosylglycinamide formyltransferase (EC 2.1.2.2), encoded by ML5_0485 or ML5_0484 or MetaCyc_GHVN_494_MONOMER.
- 10-formyltetrahydrofolate(2-) + 5-amino-1-(5-phospho-D-ribosyl)imidazole-4-carboxamide(2-) ⇌ 5-formamido-1-(5-phospho-D-ribosyl)imidazole-4-carboxamide(2-) + (6S)-5,6,7,8-tetrahydrofolate in the intracellular. 10-Formyltetrahydrofolate:5'-phosphoribosyl-5-amino-4-imidazolecarboxamide formyltransferase (EC 2.1.2.3), encoded by ML5_0484 or ML5_0485 or MetaCyc_GHVN_493_MONOMER.
- (6R)-5,10-methylenetetrahydrofolate + H2O + glycine ⇌ L-serine + (6S)-5,6,7,8-tetrahydrofolate in the intracellular. 5,10-Methylenetetrahydrofolate:glycine hydroxymethyltransferase (EC 2.1.2.1), encoded by ML5_3170 or ML5_4368 or ML5_4926 or ML5_3704 or ML5_4366 or MetaCyc_GHVN_558_MONOMER or MetaCyc_GHVN_3215_MONOMER or MetaCyc_GHVN_4425_MONOMER or MetaCyc_GHVN_4983_MONOMER.
- NH4(+) + dihydrolipoylprotein + (6R)-5,10-methylenetetrahydrofolate ⇌ (6S)-5,6,7,8-tetrahydrofolate + S(8)-aminomethyldihydrolipoylprotein in the intracellular. S-aminomethyldihydrolipoylprotein:(6S)-tetrahydrofolate aminomethyltransferase (ammonia-forming) (EC 2.1.2.10), encoded by ML5_3704 or ML5_4366 or ML5_3170 or ML5_4368 or ML5_4926.
- H2O + N(1)-(5-phospho-D-ribosyl)glycinamide(1-) + (6R)-5,10-methenyltetrahydrofolate ⇌ 2 H(+) + N(2)-formyl-N(1)-(5-phospho-D-ribosyl)glycinamide(2-) + (6S)-5,6,7,8-tetrahydrofolate in the intracellular. R04326 (EC 2.1.2.2), encoded by ML5_0485.
- (6S)-5,6,7,8-tetrahydrofolate + N-formylmethionyl-tRNA(fMet) ⇌ 10-formyltetrahydrofolate(2-) + Met-tRNA(Met) in the intracellular. 10-Formyltetrahydrofolate:L-methionyl-tRNA N-formyltransferase (EC 2.1.2.9), encoded by ML5_2461.
- H2O + (6R)-5,10-methenyltetrahydrofolate ⇌ H(+) + 10-formyltetrahydrofolate(2-) in the intracellular. 5,10-Methenyltetrahydrofolate 5-hydrolase (decyclizing) (EC 3.5.4.9, 6.3.4.3), encoded by ML5_0477 or ML5_5193 or MetaCyc_GHVN_486_MONOMER or MetaCyc_GHVN_5252_MONOMER.
- ATP + formate + (6S)-5,6,7,8-tetrahydrofolate ⇌ 10-formyltetrahydrofolate(2-) + ADP + phosphate in the intracellular. Formate:tetrahydrofolate ligase (ADP-forming) (EC 3.5.4.9, 6.3.4.3), encoded by ML5_0484 or ML5_0485 or MetaCyc_GHVN_486_MONOMER.
- H2O + 10-formyltetrahydrofolate(2-) ⇌ H(+) + formate + (6S)-5,6,7,8-tetrahydrofolate in the intracellular. 10-Formyltetrahydrofolate amidohydrolase (EC 3.5.1.10), no gene assigned.
- D-alanine zwitterion + (6R)-5,10-methylenetetrahydrofolate + H2O ⇌ 2-methylserine zwitterion + (6S)-5,6,7,8-tetrahydrofolate in the intracellular. 5,10-Methylenetetrahydrofolate:D-alanine 2-hydroxymethyltransferase (EC 2.1.2.7), encoded by ML5_3170 or ML5_3704 or ML5_4366 or ML5_4368 or ML5_4926.
- (6R)-5,10-methylenetetrahydrofolate + NAD(+) ⇌ NADH(2-) + (6R)-5,10-methenyltetrahydrofolate in the intracellular. 5,10-methylenetetrahydrofolate:NAD+ oxidoreductase (EC 1.5.1.15, 1.5.1.5), encoded by ML5_0477 or ML5_5193 or MetaCyc_GHVN_486_MONOMER.
- (6R)-5,10-methylenetetrahydrofolate + NADP(+) ⇌ (6R)-5,10-methenyltetrahydrofolate + NADPH in the intracellular. 5,10-methylenetetrahydrofolate:NADP+ oxidoreductase (EC 1.5.1.5), encoded by ML5_0477 or ML5_5193 or MetaCyc_GHVN_5252_MONOMER.
- H(+) + ATP + 5-Formyltetrahydrofolate ⇌ H(+) + (6R)-5,10-methenyltetrahydrofolate + ADP + phosphate in the intracellular. 5-Formyltetrahydrofolate cyclo-ligase (ADP-forming) (EC 6.3.3.2), encoded by ML5_0953.
- H2O + (6R)-5,10-methenyltetrahydrofolate ⇌ H(+) + 5-Formyltetrahydrofolate in the intracellular. S-Aminomethyldihydrolipoylprotein:(6S)-tetrahydrofolate aminomethyltransferase (ammonia-forming) (EC 2.1.2.10), encoded by ML5_3704 or ML5_4366.